# Cupriavidus oxalaticus HAMBI_2164

Carbohydrate-active enzymes of this genome, by CAZy family (locus or protein name [GenBank protein]).
Taxonomy ID: 96344
Lineage: cellular organisms; Bacteria; Pseudomonadati; Pseudomonadota; Betaproteobacteria; Burkholderiales; Burkholderiaceae; Cupriavidus
Glycoside Hydrolases (GH) in 29 proteins; GlycosylTransferases (GT) in 54 proteins; Carbohydrate Esterases (CE) in 8 proteins; Carbohydrate-Binding Modules (CBM) in 9 proteins

GH3 (1): U0036_12025 (NagZ) [WQD81820.1]
GH8 (1): U0036_20470 (BcsZ) [WQD86388.1]
GH13 (3): U0036_25860 (TreS) [WQD85073.1]; U0036_25855 [WQD85072.1]; U0036_25890 (TreY) [WQD85078.1]
GH15 (2): U0036_24615 [WQD84846.1]; U0036_01895 [WQD83297.1]
GH23 (5): U0036_15460 [WQD82474.1]; U0036_13440 [WQD82095.1]; U0036_00930 [WQD83114.1]; U0036_03150 [WQD83531.1]; U0036_12570 [WQD81925.1]
GH23+CBM50 (1): U0036_11565 [WQD81741.1]
GH24 (1): U0036_06150 [WQD84091.1]
GH37 (1): U0036_28485 (TreF) [WQD85563.1]
GH73 (1): U0036_19350 (FlgJ) [WQD86179.1]
GH77 (1): U0036_25875 (MalQ) [WQD85075.1]
GH88 (1): U0036_19930 [WQD86287.1]
GH102 (1): U0036_15805 [WQD82534.1]
GH103 (1): U0036_03780 (MltB) [WQD83650.1]
GH186 (2): U0036_26480 [WQD85189.1]; U0036_23515 [WQD86954.1]
GHnc (3): U0036_27965 [WQD85467.1]; U0036_28495 [WQD85565.1]; U0036_07050 (MltG) [WQD84254.1]
GT1 (1): U0036_17995 [WQD82934.1]
GT2 (16): U0036_18215 [WQD85967.1]; U0036_25455 (PgaC) [WQD84997.1]; U0036_28610 [WQD85587.1]; U0036_13740 [WQD82147.1]; U0036_28715 [WQD85607.1]; U0036_13750 (fragment) [WQD82148.1]; U0036_21260 [WQD86532.1]; U0036_26175 [WQD85130.1]; U0036_23520 (MdoH) [WQD86955.1]; U0036_30140 [WQD85874.1]; U0036_03890 [WQD83669.1]; U0036_13775 [WQD82153.1]; U0036_03355 [WQD83571.1]; U0036_20445 (BcsA) [WQD86383.1]; U0036_26075 [WQD85112.1]; U0036_03900 [WQD83671.1]
GT2+GT2 (1): U0036_13755 [WQD82149.1]
GT4 (12): U0036_13710 [WQD82143.1]; U0036_03905 [WQD83672.1]; U0036_13700 [WQD82142.1]; U0036_18180 [WQD85960.1]; U0036_18175 [WQD85959.1]; U0036_18170 [WQD85958.1]; U0036_13770 [WQD82152.1]; U0036_27960 [WQD85466.1]; U0036_13680 (fragment) [WQD84732.1]; U0036_18150 [WQD85954.1]; U0036_04460 [WQD83773.1]; U0036_13760 [WQD82150.1]
GT9 (3): U0036_03915 (WaaC) [WQD83673.1]; U0036_02575 (WaaF) [WQD83420.1]; U0036_13690 (WaaC) [WQD82140.1]
GT19 (1): U0036_09660 (LpxB) [WQD81397.1]
GT20 (1): U0036_01900 (OtsA) [WQD83298.1]
GT28 (1): U0036_15605 (MurG) [WQD82502.1]
GT30 (1): U0036_13685 (WaaA) [WQD82139.1]
GT35 (1): U0036_25880 [WQD85076.1]
GT51 (7): U0036_17605 (PbpC) [WQD82863.1]; U0036_08340 [WQD84478.1]; U0036_28605 [WQD85586.1]; U0036_16485 [WQD82655.1]; U0036_15065 (MtgA) [WQD84744.1]; U0036_27685 [WQD85416.1]; U0036_02975 [WQD83498.1]
GT83 (2): U0036_06540 [WQD84668.1]; U0036_26060 [WQD85109.1]
GT104 (1): U0036_12015 (EarP) [WQD81818.1]
GT107+GT107 (1): U0036_23325 [WQD86917.1]
GT119 (2): U0036_15610 (FtsW) [WQD82503.1]; U0036_00290 (RodA) [WQD82992.1]
GT121 (2): U0036_02525 [WQD83411.1]; U0036_03895 [WQD83670.1]
GTnc (1): U0036_23320 [WQD86916.1]
CE4 (5): U0036_26210 [WQD85136.1]; U0036_30015 (PuuE) [WQD85850.1]; U0036_26515 [WQD85196.1]; U0036_27905 [WQD85456.1]; U0036_04340 (PuuE) [WQD83750.1]
CE4+GH153 (1): U0036_25460 (PgaB) [WQD84998.1]
CE9 (1): U0036_01230 (NagA) [WQD83169.1]
CE11 (1): U0036_15570 (LpxC) [WQD82495.1]
CBM48+GH13 (3): U0036_25865 (GlgB) [WQD87159.1]; U0036_25870 (GlgX) [WQD85074.1]; U0036_25885 (TreZ) [WQD85077.1]
CBM50 (5): U0036_28700 [WQD85604.1]; U0036_11105 [WQD81666.1]; U0036_17770 [WQD82891.1]; U0036_04520 (LysM) [WQD83785.1]; U0036_05175 [WQD83908.1]